One subsystem of Gut microbiome atlas model msp_1644, a genome-scale metabolic model of unclassified Ruminococcaceae (metagenomic species pangenome msp_1644): 4 reactions.
The model file names no subsystems; reactions are grouped by the subsystem or pathway that their identifiers have in BiGG, VMH, KEGG or MetaCyc, so a group may be only a fragment of its pathway.

1. Formate:NADP+ oxidoreductase, EC 1.2.1.43
   NADP + Formate => NADPH + CO2  (cytosol)

2. ATP:D-fructose-6-phosphate 1-phosphotransferase, EC 2.7.1.11
   ATP + D-fructose-6-phosphate => ADP + D-fructose-1,6-bisphosphate  (cytosol)

3. D-Fructose-1,6-bisphosphate D-glyceraldehyde-3-phosphate-lyase, EC 4.1.2.13
   D-fructose-1,6-bisphosphate <=> Glycerone-phosphate + Glyceraldehyde3-phosphate  (cytosol)

4. S-(hydroxymethyl)glutathione dehydrogenase, EC 1.1.1.284
   NAD + S-(Hydroxymethyl)glutathione => NADH + H+ + S-Formylglutathione  (cytosol)

Subsystem: Methane metabolism